A KEGG organism pathway
Organism: Streptomyces pluripotens (Prokaryotes > Bacteria > Actinomycetota > Streptomyces)
Genes are placed on KEGG's reference pathway by orthology. The organism may not use every step.

[Reactions]
* Adipate semialdehyde => Adipate. Adipate semialdehyde + NADP+ + H2O <=> Adipate + NADPH + H+ (R05099, EC 1.2.1.4). Catalysed by NADP-dependent aldehyde dehydrogenase: LK06_006345.
* 5-Carboxy-2-pentenoyl-CoA => (3S)-3-Hydroxyadipyl-CoA. 5-Carboxy-2-pentenoyl-CoA + H2O <=> (3S)-3-Hydroxyadipyl-CoA (R06942, EC 4.2.1.17). Catalysed by enoyl-CoA hydratase: LK06_023620; 3-hydroxyacyl-CoA dehydrogenase / enoyl-CoA hydratase / 3-hydroxybutyryl-CoA epimerase: LK06_028495.
* (3S)-3-Hydroxyadipyl-CoA => 3-Oxoadipyl-CoA. (3S)-3-Hydroxyadipyl-CoA + NAD+ <=> 3-Oxoadipyl-CoA + NADH + H+ (R06941, EC 1.1.1.35). Catalysed by 3-hydroxyacyl-CoA dehydrogenase / enoyl-CoA hydratase / 3-hydroxybutyryl-CoA epimerase: LK06_028495.

[Compounds on the reference map, across all species]
Cyclohexanone; Cyclohexylamine; Cyclohexanol; 2-Hydroxycyclohexan-1-one; N-(6-Aminohexanoyl)-6-aminohexanoate; epsilon-Caprolactone; 3-Oxoadipyl-CoA; 6-Aminohexanoate; Cyclohexylsulfamate; 6-Hydroxyhexan-6-olide; trans-1,2-Cyclohexanediol; 1,8-Diazacyclotetradecane-2,9-dione; Adipate semialdehyde; 6-Hydroxyhexanoic acid; Adipate; Cyclohexane-1,2-dione; epsilon-Caprolactam; Cyclohexane; N-Cyclohexylformamide; Cyclohexyl isocyanide; cis-1,2-Cyclohexanediol; Adipyl-CoA; 5-Carboxy-2-pentenoyl-CoA; (3S)-3-Hydroxyadipyl-CoA; [N-(6-Aminohexanoyl)]n; 6-Aminohexanoate cyclic oligomer

The pathway described above: Caprolactam degradation - Streptomyces pluripotens
KEGG pathway splu00930
Class: Metabolism > Xenobiotics biodegradation and metabolism

[Related pathways]
* Benzoate degradation
